Protoheme biosynthesis in Xenorhabdus vietnamensis

Class: Porphyrin-containing compound metabolism. Proteins placed by automatic annotation (unreviewed entries).

Sub-pathway: protoheme from protoporphyrin-IX
Step 1 of 1: protoporphyrin ferrochelatase (EC 4.98.1.1); coproporphyrin ferrochelatase (EC 4.99.1.9). Genes: hemH (Xvie_00241, A0A1Y2SI29)
  heme b + 2 H(+) = protoporphyrin IX + Fe(2+) [RHEA:22584]
  Fe-coproporphyrin III + 2 H(+) = coproporphyrin III + Fe(2+) [RHEA:49572]

Not placed at a step:
Other members. Genes: Xvie_00492 (A0A1Y2SJS0)
